LPS core biosynthesis in Pseudodesulfovibrio alkaliphilus

Class: Bacterial outer membrane biogenesis. Proteins placed by automatic annotation (unreviewed entries).

Member: lipid IVA 3-deoxy-D-manno-octulosonic acid transferase (EC 2.4.99.12). Genes: GKC30_01020 (A0A7K1KJE8)
  lipid IVA (E. coli) + CMP-3-deoxy-beta-D-manno-octulosonate = alpha-Kdo-(2->6)-lipid IVA (E. coli) + CMP + H(+) [RHEA:28066]
